Lipoic acid metabolism - Gracilibacillus caseinilyticus
KEGG pathway gcs00785
Organism: Gracilibacillus caseinilyticus (Prokaryotes > Bacteria > Bacilli > Gracilibacillus)
Genes are placed on KEGG's reference pathway by orthology. The organism may not use every step.
Class: Metabolism > Metabolism of cofactors and vitamins

Pyruvate oxidation, pyruvate => acetyl-CoA (module M00307, complete in this genome)
Step 1: Pyruvate + Thiamin diphosphate => 2-(alpha-Hydroxyethyl)thiamine diphosphate. Pyruvate + Thiamin diphosphate <=> 2-(alpha-Hydroxyethyl)thiamine diphosphate + CO2 (R00014, EC 1.2.4.1). Catalysed by pyruvate dehydrogenase E1 component subunit alpha: pdhA (MUN88_18430); pyruvate dehydrogenase E1 component subunit beta: MUN88_18425.
Step 2: 2-(alpha-Hydroxyethyl)thiamine diphosphate + Enzyme N6-(lipoyl)lysine <=> [Dihydrolipoyllysine-residue acetyltransferase] S-acetyldihydrolipoyllysine + Thiamin diphosphate (R03270, EC 1.2.4.1). Catalysed by pyruvate dehydrogenase E1 component subunit alpha: pdhA; pyruvate dehydrogenase E1 component subunit beta: MUN88_18425.
Step 3: [Dihydrolipoyllysine-residue acetyltransferase] S-acetyldihydrolipoyllysine => Acetyl-CoA + Enzyme N6-(dihydrolipoyl)lysine. Acetyl-CoA + Enzyme N6-(dihydrolipoyl)lysine <=> CoA + [Dihydrolipoyllysine-residue acetyltransferase] S-acetyldihydrolipoyllysine (R02569, EC 2.3.1.12). Catalysed by pyruvate dehydrogenase E2 component (dihydrolipoyllysine-residue acetyltransferase): MUN88_18420.
  Alternative to steps 1-3: Pyruvate => Acetyl-CoA. Pyruvate + CoA + NAD+ <=> Acetyl-CoA + CO2 + NADH + H+ (R00209, EC 1.2.1.104). Catalysed by pyruvate dehydrogenase E1 component subunit alpha: pdhA; pyruvate dehydrogenase E1 component subunit beta: MUN88_18425; dihydrolipoyl dehydrogenase: lpdA (MUN88_04355), lpdA (MUN88_15750), lpdA (MUN88_18415); pyruvate dehydrogenase E2 component (dihydrolipoyllysine-residue acetyltransferase): MUN88_18420.
Step 4: Enzyme N6-(dihydrolipoyl)lysine <=> Enzyme N6-(lipoyl)lysine. Enzyme N6-(dihydrolipoyl)lysine + NAD+ <=> Enzyme N6-(lipoyl)lysine + NADH + H+ (R07618, EC 1.8.1.4). Catalysed by dihydrolipoyl dehydrogenase: lpdA.

Glycine cleavage system (module M00621, complete in this genome)
Step 1: Glycine + Lipoylprotein <=> [Protein]-S8-aminomethyldihydrolipoyllysine + CO2 (R03425, EC 1.4.4.2). Catalysed by glycine cleavage system P protein (glycine dehydrogenase) subunit 1: gcvPA (MUN88_04445); glycine cleavage system P protein (glycine dehydrogenase) subunit 2: gcvPB (MUN88_04450).
Step 2: [Protein]-S8-aminomethyldihydrolipoyllysine + Tetrahydrofolate <=> Dihydrolipoylprotein + 5,10-Methylenetetrahydrofolate + Ammonia (R04125, EC 2.1.2.10). Catalysed by glycine cleavage system T protein (aminomethyltransferase): gcvT (MUN88_04435).
Step 3: Dihydrolipoylprotein <=> Lipoylprotein. Dihydrolipoylprotein + NAD+ <=> Lipoylprotein + NADH + H+ (R03815, EC 1.8.1.4). Catalysed by dihydrolipoyl dehydrogenase: lpdA.
Step 4: From the substrate of step 2: Glycine + Tetrahydrofolate => Ammonia + 5,10-Methylenetetrahydrofolate. Glycine + Tetrahydrofolate + NAD+ <=> 5,10-Methylenetetrahydrofolate + Ammonia + CO2 + NADH + H+ (R01221, EC 1.4.1.27). Catalysed by glycine cleavage system P protein (glycine dehydrogenase) subunit 1: gcvPA; glycine cleavage system P protein (glycine dehydrogenase) subunit 2: gcvPB; dihydrolipoyl dehydrogenase: lpdA; glycine cleavage system T protein (aminomethyltransferase): gcvT; glycine cleavage system H protein: gcvH (MUN88_04440), gcvH (MUN88_19360).

Lipoic acid biosynthesis, animals and bacteria, octanoyl-ACP => dihydrolipoyl-H => dihydrolipoyl-E2 (module M00883, complete in this genome)
Step 1: Octanoyl-[acp] => [Glycine cleavage system H]-N6-octanoyl-L-lysine. Octanoyl-[acp] + Glycine cleavage system H <=> [Glycine cleavage system H]-N6-octanoyl-L-lysine + Acyl-carrier protein (R12428, EC 2.3.1.181). Catalysed by lipoyl(octanoyl) transferase: MUN88_13375.
Step 2: [Glycine cleavage system H]-N6-octanoyl-L-lysine => Dihydrolipoylprotein. [Glycine cleavage system H]-N6-octanoyl-L-lysine + [Fe-S] cluster scaffold protein carrying a [4Fe-4S]2+ cluster + 2 S-Adenosyl-L-methionine + 2 Reduced [2Fe-2S] ferredoxin + 8 H+ <=> Dihydrolipoylprotein + [Fe-S] cluster scaffold protein + 2 Hydrogen sulfide + 4 Fe2+ + 2 L-Methionine + 2 5'-Deoxyadenosine + 2 Oxidized [2Fe-2S] ferredoxin (R12424, EC 2.8.1.8). Catalysed by lipoyl synthase: lipA (MUN88_13370).
Step 3: Dihydrolipoylprotein => Enzyme N6-(dihydrolipoyl)lysine. Dihydrolipoylprotein + Lipoyl-carrier protein E2 <=> Glycine cleavage system H + Enzyme N6-(dihydrolipoyl)lysine (R12432, EC 2.3.1.204). Catalysed by lipoyl-[GcvH]:protein N-lipoyltransferase: MUN88_09205.

Further reactions
  [Lipoyl-carrier protein E2]-N6-octanoyl-L-lysine => Enzyme N6-(dihydrolipoyl)lysine. [Lipoyl-carrier protein E2]-N6-octanoyl-L-lysine + [Fe-S] cluster scaffold protein carrying a [4Fe-4S]2+ cluster + 2 S-Adenosyl-L-methionine + 2 Reduced [2Fe-2S] ferredoxin + 8 H+ <=> Enzyme N6-(dihydrolipoyl)lysine + [Fe-S] cluster scaffold protein + 2 Hydrogen sulfide + 4 Fe2+ + 2 L-Methionine + 2 5'-Deoxyadenosine + 2 Oxidized [2Fe-2S] ferredoxin (R12423, EC 2.8.1.8). Catalysed by lipoyl synthase: lipA.
  Links Enzyme N6-(dihydrolipoyl)lysine + 2-Methylpropanoyl-CoA and [Dihydrolipoyllysine-residue (2-methylpropanoyl)transferase] S-(2-methylpropanoyl)dihydrolipoyllysine. 2-Methylpropanoyl-CoA + Enzyme N6-(dihydrolipoyl)lysine <=> CoA + [Dihydrolipoyllysine-residue (2-methylpropanoyl)transferase] S-(2-methylpropanoyl)dihydrolipoyllysine (R02662, EC 2.3.1.168). Catalysed by 2-oxoisovalerate dehydrogenase E2 component (dihydrolipoyl transacylase): MUN88_15765.
  Links Enzyme N6-(dihydrolipoyl)lysine + (S)-2-Methylbutanoyl-CoA and [Dihydrolipoyllysine-residue (2-methylpropanoyl)transferase] S-(2-methylbutanoyl)dihydrolipoyllysine. (S)-2-Methylbutanoyl-CoA + Enzyme N6-(dihydrolipoyl)lysine <=> CoA + [Dihydrolipoyllysine-residue (2-methylpropanoyl)transferase] S-(2-methylbutanoyl)dihydrolipoyllysine (R03174, EC 2.3.1.168). Catalysed by 2-oxoisovalerate dehydrogenase E2 component (dihydrolipoyl transacylase): MUN88_15765.
  Links Enzyme N6-(dihydrolipoyl)lysine + 3-Methylbutanoyl-CoA and [Dihydrolipoyllysine-residue (2-methylpropanoyl)transferase] S-(3-methylbutanoyl)dihydrolipoyllysine. 3-Methylbutanoyl-CoA + Enzyme N6-(dihydrolipoyl)lysine <=> CoA + [Dihydrolipoyllysine-residue (2-methylpropanoyl)transferase] S-(3-methylbutanoyl)dihydrolipoyllysine (R04097, EC 2.3.1.168). Catalysed by 2-oxoisovalerate dehydrogenase E2 component (dihydrolipoyl transacylase): MUN88_15765.
  2-Oxoglutarate + Thiamin diphosphate => 3-Carboxy-1-hydroxypropyl-ThPP. 2-Oxoglutarate + Thiamin diphosphate <=> 3-Carboxy-1-hydroxypropyl-ThPP + CO2 (R00621, EC 1.2.4.2). Catalysed by 2-oxoglutarate dehydrogenase E1 component: MUN88_11525.
  3-Carboxy-1-hydroxypropyl-ThPP + Enzyme N6-(lipoyl)lysine <=> [Dihydrolipoyllysine-residue succinyltransferase] S-succinyldihydrolipoyllysine + Thiamin diphosphate (R03316, EC 1.2.4.2). Catalysed by 2-oxoglutarate dehydrogenase E1 component: MUN88_11525.
  Links Thiamin diphosphate + 3-Methyl-2-oxobutanoic acid and 2-Methyl-1-hydroxypropyl-ThPP. 3-Methyl-2-oxobutanoic acid + Thiamin diphosphate <=> 2-Methyl-1-hydroxypropyl-ThPP + CO2 (R07599, EC 1.2.4.4). Catalysed by 2-oxoisovalerate dehydrogenase E1 component subunit alpha: MUN88_15755; 2-oxoisovalerate dehydrogenase E1 component subunit beta: MUN88_15760.
  Links 2-Methyl-1-hydroxypropyl-ThPP + Enzyme N6-(lipoyl)lysine and Thiamin diphosphate + [Dihydrolipoyllysine-residue (2-methylpropanoyl)transferase] S-(2-methylpropanoyl)dihydrolipoyllysine. 2-Methyl-1-hydroxypropyl-ThPP + Enzyme N6-(lipoyl)lysine <=> [Dihydrolipoyllysine-residue (2-methylpropanoyl)transferase] S-(2-methylpropanoyl)dihydrolipoyllysine + Thiamin diphosphate (R07600, EC 1.2.4.4). Catalysed by 2-oxoisovalerate dehydrogenase E1 component subunit alpha: MUN88_15755; 2-oxoisovalerate dehydrogenase E1 component subunit beta: MUN88_15760.
  Links Thiamin diphosphate + 4-Methyl-2-oxopentanoate and 3-Methyl-1-hydroxybutyl-ThPP. 4-Methyl-2-oxopentanoate + Thiamin diphosphate <=> 3-Methyl-1-hydroxybutyl-ThPP + CO2 (R07601, EC 1.2.4.4). Catalysed by 2-oxoisovalerate dehydrogenase E1 component subunit alpha: MUN88_15755; 2-oxoisovalerate dehydrogenase E1 component subunit beta: MUN88_15760.
  Links 3-Methyl-1-hydroxybutyl-ThPP + Enzyme N6-(lipoyl)lysine and Thiamin diphosphate + [Dihydrolipoyllysine-residue (2-methylpropanoyl)transferase] S-(3-methylbutanoyl)dihydrolipoyllysine. 3-Methyl-1-hydroxybutyl-ThPP + Enzyme N6-(lipoyl)lysine <=> [Dihydrolipoyllysine-residue (2-methylpropanoyl)transferase] S-(3-methylbutanoyl)dihydrolipoyllysine + Thiamin diphosphate (R07602, EC 1.2.4.4). Catalysed by 2-oxoisovalerate dehydrogenase E1 component subunit alpha: MUN88_15755; 2-oxoisovalerate dehydrogenase E1 component subunit beta: MUN88_15760.
  Links Thiamin diphosphate + (S)-3-Methyl-2-oxopentanoic acid and 2-Methyl-1-hydroxybutyl-ThPP. (S)-3-Methyl-2-oxopentanoic acid + Thiamin diphosphate <=> 2-Methyl-1-hydroxybutyl-ThPP + CO2 (R07603, EC 1.2.4.4). Catalysed by 2-oxoisovalerate dehydrogenase E1 component subunit alpha: MUN88_15755; 2-oxoisovalerate dehydrogenase E1 component subunit beta: MUN88_15760.
  Links 2-Methyl-1-hydroxybutyl-ThPP + Enzyme N6-(lipoyl)lysine and Thiamin diphosphate + [Dihydrolipoyllysine-residue (2-methylpropanoyl)transferase] S-(2-methylbutanoyl)dihydrolipoyllysine. 2-Methyl-1-hydroxybutyl-ThPP + Enzyme N6-(lipoyl)lysine <=> [Dihydrolipoyllysine-residue (2-methylpropanoyl)transferase] S-(2-methylbutanoyl)dihydrolipoyllysine + Thiamin diphosphate (R07604, EC 1.2.4.4). Catalysed by 2-oxoisovalerate dehydrogenase E1 component subunit alpha: MUN88_15755; 2-oxoisovalerate dehydrogenase E1 component subunit beta: MUN88_15760.
  [Dihydrolipoyllysine-residue succinyltransferase] S-glutaryldihydrolipoyllysine => Enzyme N6-(dihydrolipoyl)lysine + Glutaryl-CoA. Glutaryl-CoA + Enzyme N6-(dihydrolipoyl)lysine <=> CoA + [Dihydrolipoyllysine-residue succinyltransferase] S-glutaryldihydrolipoyllysine (R02571, EC 2.3.1.61). Catalysed by 2-oxoglutarate dehydrogenase E2 component (dihydrolipoamide succinyltransferase): odhB (MUN88_11530).
  [Dihydrolipoyllysine-residue succinyltransferase] S-succinyldihydrolipoyllysine => Succinyl-CoA + Enzyme N6-(dihydrolipoyl)lysine. Succinyl-CoA + Enzyme N6-(dihydrolipoyl)lysine <=> CoA + [Dihydrolipoyllysine-residue succinyltransferase] S-succinyldihydrolipoyllysine (R02570, EC 2.3.1.61). Catalysed by 2-oxoglutarate dehydrogenase E2 component (dihydrolipoamide succinyltransferase): odhB.
  (R)-Lipoate => Lipoyl-AMP. ATP + (R)-Lipoate <=> Diphosphate + Lipoyl-AMP (R07770, EC 6.3.1.20). Catalysed by lipoate---protein ligase: MUN88_12030.
  Octanoic acid => [Lipoyl-carrier protein E2]-N6-octanoyl-L-lysine. ATP + Octanoic acid + Lipoyl-carrier protein E2 <=> [Lipoyl-carrier protein E2]-N6-octanoyl-L-lysine + AMP + Diphosphate (R12429, EC 6.3.1.20). Catalysed by lipoate---protein ligase: MUN88_12030.
  (R)-Lipoate => Lipoylprotein. ATP + (R)-Lipoate + Glycine cleavage system H <=> Lipoylprotein + AMP + Diphosphate (R12433, EC 6.3.1.20). Catalysed by lipoate---protein ligase: MUN88_12030.
  Dihydrolipoate => Dihydrolipoyl-AMP. ATP + Dihydrolipoate <=> Dihydrolipoyl-AMP + Diphosphate (R12434). Catalysed by lipoate---protein ligase: MUN88_12030.
  (R)-Lipoate => Enzyme N6-(lipoyl)lysine. ATP + (R)-Lipoate + Lipoyl-carrier protein E2 <=> Enzyme N6-(lipoyl)lysine + AMP + Diphosphate (R12449, EC 6.3.1.20). Catalysed by lipoate---protein ligase: MUN88_12030.

Modules complete in this genome
  Glycine cleavage system (M00621)
  Pyruvate oxidation, pyruvate => acetyl-CoA (M00307)
  Lipoic acid biosynthesis, animals and bacteria, octanoyl-ACP => dihydrolipoyl-H => dihydrolipoyl-E2 (M00883)
